# Amino acid metabolism > degradation > aromatic amino acid > aromatic amino acid decarboxylase

Organism: Utricularia gibba
Source: MapMan bin assignment (PLAZA 5.0)

Genes assigned to this bin (2):
- unitig_748.g7675
- unitig_60.g25948

Identifier: 4.2.8.3
Parent bin: Amino acid metabolism > degradation > aromatic amino acid
